Tetrahydrofolate interconversion in Frateuria aurantia DSM 6220

Class: One-carbon metabolism. Proteins placed by automatic annotation (unreviewed entries).

Member: glycine hydroxymethyltransferase (EC 2.1.2.1). Genes: glyA (Fraau_0446, H8L4A0)
  (6R)-5,10-methylene-5,6,7,8-tetrahydrofolate + glycine + H2O = (6S)-5,6,7,8-tetrahydrofolate + L-serine [RHEA:15481]
Member: methylenetetrahydrofolate reductase (NADH) (EC 1.5.1.54); methylenetetrahydrofolate reductase [NAD(P)H] (EC 1.5.1.20). Genes: Fraau_0341 (H8L333)
  (6S)-5-methyl-5,6,7,8-tetrahydrofolate + NAD(+) = (6R)-5,10-methylene-5,6,7,8-tetrahydrofolate + NADH + H(+) [RHEA:19821]
Member: methylenetetrahydrofolate dehydrogenase (NADP(+)) (EC 1.5.1.5); methenyltetrahydrofolate cyclohydrolase (EC 3.5.4.9). Genes: folD (Fraau_1582, H8L6R5)
  (6R)-5,10-methylene-5,6,7,8-tetrahydrofolate + NADP(+) = (6R)-5,10-methenyltetrahydrofolate + NADPH [RHEA:22812]
  (6R)-5,10-methenyltetrahydrofolate + H2O = (6R)-10-formyltetrahydrofolate + H(+) [RHEA:23700]
